Organism: Triticum turgidum

Inferred computationally, by protein orthology, from the curated rice pathway; names of forms and residue numbers follow that pathway's proteins.

Steps (the source gives no order):

Step 1: Conversion of L-Glu to L-Asp
L-Glu + OA → L-Asp + 2OG
Takes place in: plastid stroma
Catalysed by: aspartate aminotransferase, L-aspartate:2-oxoglutarate transaminase activity (EC 2.6.1.1)
Where:
  L-Glu = L-glutamate(1-)
  OA = oxaloacetate(2-)
  L-Asp = L-aspartate(1-)
  2OG = 2-oxoglutarate(2-)
  aspartate aminotransferase = any of Homologues of aspartate aminotransferase, Homologues of aspartate transaminase, TRITD7Av1G189770, Homologues of Aminotransferase
  Homologues of aspartate aminotransferase = any of TRITD3Av1G191890, TRITD3Bv1G174500
  Homologues of aspartate transaminase = any of TRITD6Bv1G004640, TRITD6Av1G003080
  Homologues of Aminotransferase = any of TRITD1Bv1G154920, TRITD1Av1G169120
Follows, from another pathway: Asparaginase

Step 2: Formation of L-Asn catalyzed by asparagine synthase
L-Gln + L-Asp + ATP + H2O → PPi + L-Glu + L-Asn + AMP
Takes place in: cytosol
Catalysed by: Homologues of asparagine synthetase, asparagine synthase (glutamine-hydrolyzing) activity (EC 6.3.5.4)
Where:
  L-Gln = L-glutamine zwitterion
  L-Asn = L-asparagine zwitterion
  Homologues of asparagine synthetase = any of TRITD1Av1G222870, TRITD1Av1G215640, TRITD1Bv1G220260, TRITD1Bv1G207110
Follows, from another pathway: Aspartate aminotransferase

Step 3: Formation of L-Asn catalyzed by aspartate-ammonia ligase
L-Asp + NH3 + ATP → PPi + L-Asn + AMP
Takes place in: cytosol
Catalysed by: Homologues of asparagine synthetase, aspartate-ammonia ligase activity (EC 6.3.1.1)

Genes (11): TRITD1Av1G169120, TRITD1Av1G215640, TRITD1Av1G222870, TRITD1Bv1G154920, TRITD1Bv1G207110, TRITD1Bv1G220260, TRITD3Av1G191890, TRITD3Bv1G174500, TRITD6Av1G003080, TRITD6Bv1G004640, TRITD7Av1G189770

These steps make up the pathway: Asparagine biosynthesis
Plant Reactome R-TTU-1119553; GO: obsolete L-asparagine biosynthetic process from oxaloacetate (GO:0019266)

Parent pathway: Amino acid biosynthesis